L-histidine biosynthesis in Bacillus methanolicus MGA3

Class: Amino-acid biosynthesis. Proteins placed by automatic annotation (unreviewed entries).

Sub-pathway: L-histidine from 5-phospho-alpha-D-ribose 1-diphosphate
Step 1 of 9: ATP phosphoribosyltransferase (EC 2.4.2.17). Genes: hisG (BMMGA3_14755, I3DU85)
  1-(5-phospho-beta-D-ribosyl)-ATP + diphosphate = 5-phospho-alpha-D-ribose 1-diphosphate + ATP [RHEA:18473]
Step 3 of 9: phosphoribosyl-AMP cyclohydrolase (EC 3.5.4.19); phosphoribosyl-ATP diphosphatase (EC 3.6.1.31). Genes: hisI (BMMGA3_14725, I3DU91), BMMGA3_08965 (I3E8V7)
  1-(5-phospho-beta-D-ribosyl)-5'-AMP + H2O = 1-(5-phospho-beta-D-ribosyl)-5-[(5-phospho-beta-D-ribosylamino)methylideneamino]imidazole-4-carboxamide [RHEA:20049]
  1-(5-phospho-beta-D-ribosyl)-ATP + H2O = 1-(5-phospho-beta-D-ribosyl)-5'-AMP + diphosphate + H(+) [RHEA:22828]
Step 4 of 9: 1-(5-phosphoribosyl)-5-[(5-phosphoribosylamino)methylideneamino]imidazole-4-carboxamide isomerase (EC 5.3.1.16). Genes: hisA (BMMGA3_14735, I3DU89)
  1-(5-phospho-beta-D-ribosyl)-5-[(5-phospho-beta-D-ribosylamino)methylideneamino]imidazole-4-carboxamide = 5-[(5-phospho-1-deoxy-D-ribulos-1-ylimino)methylamino]-1-(5-phospho-beta-D-ribosyl)imidazole-4-carboxamide [RHEA:15469]
Step 5 of 9: imidazole glycerol-phosphate synthase (EC 4.3.2.10). Genes: hisF (BMMGA3_14730, I3DU90)
  5-[(5-phospho-1-deoxy-D-ribulos-1-ylimino)methylamino]-1-(5-phospho-beta-D-ribosyl)imidazole-4-carboxamide + L-glutamine = D-erythro-1-(imidazol-4-yl)glycerol 3-phosphate + 5-amino-1-(5-phospho-beta-D-ribosyl)imidazole-4-carboxamide + L-glutamate + H(+) [RHEA:24793]
Step 5 of 9: imidazole glycerol-phosphate synthase (EC 4.3.2.10); glutaminase (EC 3.5.1.2). Genes: hisH (BMMGA3_14740, I3DU88)
  5-[(5-phospho-1-deoxy-D-ribulos-1-ylimino)methylamino]-1-(5-phospho-beta-D-ribosyl)imidazole-4-carboxamide + L-glutamine = D-erythro-1-(imidazol-4-yl)glycerol 3-phosphate + 5-amino-1-(5-phospho-beta-D-ribosyl)imidazole-4-carboxamide + L-glutamate + H(+) [RHEA:24793]
  L-glutamine + H2O = L-glutamate + NH4(+) [RHEA:15889]
Step 6 of 9: imidazoleglycerol-phosphate dehydratase (EC 4.2.1.19). Genes: hisB (BMMGA3_14745, I3DU87)
  D-erythro-1-(imidazol-4-yl)glycerol 3-phosphate = 3-(imidazol-4-yl)-2-oxopropyl phosphate + H2O [RHEA:11040]
Step 7 of 9: histidinol-phosphate transaminase (EC 2.6.1.9). Genes: hisC (BMMGA3_10730, I3E9X7)
  L-histidinol phosphate + 2-oxoglutarate = 3-(imidazol-4-yl)-2-oxopropyl phosphate + L-glutamate [RHEA:23744]
Step 8 of 9: histidinol-phosphatase (EC 3.1.3.15). Genes: BMMGA3_10950 (I3EA23), hisK (BMMGA3_13260, I3ECG1)
  L-histidinol phosphate + H2O = L-histidinol + phosphate [RHEA:14465]
Step 9 of 9: histidinol dehydrogenase (EC 1.1.1.23). Genes: hisD (BMMGA3_14750, I3DU86)
  L-histidinol + 2 NAD(+) + H2O = L-histidine + 2 NADH + 3 H(+) [RHEA:20641]

Not placed at a step:
Other members. Genes: hisZ (BMMGA3_14760, A0A068LUC4)
